One subsystem of AGORA2 Anaerococcus vaginalis ATCC 51170, a genome-scale metabolic model of Anaerococcus vaginalis ATCC 51170, version 2.01: 6 reactions and 3 genes.

- H2O + Lactose => D-Galactose + D-glucose in the cytosol. b-galactosidase (EC 3.2.1.23), no gene assigned. MetaNetX MNXR93705.
- ATP + D-Galactose => ADP + D-galactopyranose 1-phosphate + H+ in the cytosol. Galactokinase (EC 2.7.1.6), no gene assigned. MetaNetX MNXR32659.
- D-galactopyranose 1-phosphate + UDPglucose <=> D-Glucose 1-phosphate + UDP-D-galactose(2-) in the cytosol. UDPglucose-Hexose-1-Phosphate Uridylyltransferase (EC 2.7.7.12), no gene assigned. KEGG R00955; MetaNetX MNXR105090.
- D-Glucose 1-phosphate + H+ + UTP <=> Diphosphate + UDPglucose in the cytosol. UTP-Glucose-1-Phosphate Uridylyltransferase (EC 2.7.7.9), no gene assigned. MetaNetX MNXR69105.
- UDPglucose <=> UDP-D-galactose(2-) in the cytosol. UDPglucose 4-Epimerase (EC 5.1.3.2), encoded by g.2788.peg.1070 or g.2788.peg.1215. KEGG R00291; MetaNetX MNXR105057.
- D-Tagatose 1,6-biphosphate <=> Dihydroxyacetone phosphate + Glyceraldehyde 3-phosphate in the cytosol. Tagatose-bisphosphate aldolase (EC 4.1.2.40), encoded by g.2788.peg.1164. MetaNetX MNXR51075.

Genes: g.2788.peg.1164, g.2788.peg.1070, g.2788.peg.1215

Subsystem: Galactose metabolism